# DNA replication - Micrococcus sp. KBS0714
KEGG pathway mick03030
Organism: Micrococcus sp. KBS0714 (Prokaryotes > Bacteria > Actinomycetota > Micrococcus)
Genes are placed on KEGG's reference pathway by orthology. The organism may not use every step.
Class: Genetic Information Processing > Replication and repair

[Genes]
* B1A86_00007590: 3'-5' exonuclease [K02342; EC 2.7.7.7]
* dnaE (B1A86_00006705): DNA polymerase III subunit alpha [K02337; EC 2.7.7.7]
* B1A86_00001115: DNA polymerase III subunit gamma and tau [K02343; EC 2.7.7.7]
* B1A86_00001550: DNA polymerase III subunit delta' [K02341; EC 2.7.7.7]
* B1A86_00006125: DNA polymerase III subunit delta [K02340; EC 2.7.7.7]
* B1A86_00000010: DNA polymerase III subunit beta [K02338; EC 2.7.7.7]
* dnaB (B1A86_00011375): replicative DNA helicase [K02314; EC 5.6.2.3]
* B1A86_00002900: DNA primase [K02316; EC 2.7.7.101]
* B1A86_00011420: single-stranded DNA-binding protein [K03111]
* B1A86_00004805: single-stranded DNA-binding protein [K03111]
* B1A86_00004680: reverse transcriptase-like protein [K22316; EC 3.1.26.4, 3.1.3.73]
* B1A86_00004545: ribonuclease HII [K03470; EC 3.1.26.4]
* polA (B1A86_00005490): DNA polymerase I [K02335; EC 2.7.7.7]
* ligA (B1A86_00002745): NAD-dependent DNA ligase LigA [K01972; EC 6.5.1.2]
